Regulon: Pavir.1NG532800 targets (part 1 of 2)
Species: Panicum virgatum
Database: PlantRegMap

Genes with the motif in their promoter (2310):
Pavir.2KG177600, Pavir.5NG016600, Pavir.1NG346100, Pavir.6NG207600, Pavir.2KG168100, Pavir.7KG241700, Pavir.6KG141500, Pavir.4KG353800, Pavir.6NG358300, Pavir.4NG145800, Pavir.9KG186700, Pavir.4KG135900, Pavir.7NG100700, Pavir.2NG280900, Pavir.8KG097000, Pavir.1KG134300, Pavir.7KG085500, Pavir.1KG352000, Pavir.3KG160300, Pavir.7NG305100, Pavir.5NG389400, Pavir.1KG265500, Pavir.4NG155300, Pavir.6KG235400, Pavir.9KG413100,
Pavir.3NG009900, Pavir.J594300, Pavir.4NG233400, Pavir.5KG236300, Pavir.4NG035400, Pavir.5NG302100, Pavir.2NG300700, Pavir.4NG164000, Pavir.8NG234300, Pavir.7KG340100, Pavir.3KG435900, Pavir.7KG317200, Pavir.J556600, Pavir.J430300, Pavir.7KG261600, Pavir.9NG540600, Pavir.8NG111800, Pavir.7KG301200, Pavir.4NG110100, Pavir.J052200, Pavir.9KG088100, Pavir.7KG116400, Pavir.1NG399300, Pavir.8NG332400, Pavir.1NG026600,
Pavir.3NG294400, Pavir.4NG341100, Pavir.J047300, Pavir.2NG615000, Pavir.J393700, Pavir.1NG478000, Pavir.7NG027400, Pavir.3NG033000, Pavir.3NG064300, Pavir.5NG095100, Pavir.5KG225800, Pavir.9NG198900, Pavir.3KG080800, Pavir.6NG311300, Pavir.2KG576500, Pavir.9NG019500, Pavir.1NG357500, Pavir.9NG806700, Pavir.6NG247900, Pavir.1KG038500, Pavir.3NG136500, Pavir.5KG245600, Pavir.6NG051500, Pavir.1KG073800, Pavir.7NG284000,
Pavir.2NG515200, Pavir.4NG263200, Pavir.9NG105800, Pavir.1NG269200, Pavir.3KG360200, Pavir.9NG001000, Pavir.6NG359100, Pavir.4NG044300, Pavir.7KG144200, Pavir.1NG059500, Pavir.9KG006500, Pavir.7NG043700, Pavir.9NG104100, Pavir.3KG111600, Pavir.2KG384100, Pavir.3KG542500, Pavir.1NG550000, Pavir.3KG459400, Pavir.2KG063700, Pavir.7NG410400, Pavir.5NG259000, Pavir.1KG020300, Pavir.3NG135600, Pavir.7KG246900, Pavir.6KG335000,
Pavir.5NG113500, Pavir.8KG356400, Pavir.7NG110800, Pavir.1NG012700, Pavir.8KG307100, Pavir.8KG005200, Pavir.J617500, Pavir.7KG278200, Pavir.2KG064700, Pavir.8KG320600, Pavir.9KG148100, Pavir.9NG421000, Pavir.1KG261500, Pavir.1NG327400, Pavir.4NG210500, Pavir.3KG534700, Pavir.3KG018300, Pavir.J194200, Pavir.6KG143700, Pavir.8KG048400, Pavir.1KG171900, Pavir.6KG389800, Pavir.3KG318800, Pavir.8KG102800, Pavir.3NG123000,
Pavir.J407100, Pavir.8KG360600, Pavir.1KG401800, Pavir.3NG107200, Pavir.5NG225100, Pavir.7KG296300, Pavir.6NG263000, Pavir.8NG049300, Pavir.9NG484500, Pavir.7KG135300, Pavir.9NG531800, Pavir.8NG117400, Pavir.9NG507600, Pavir.1KG258700, Pavir.2NG066600, Pavir.1KG154200, Pavir.7NG054000, Pavir.5KG581400, Pavir.J160700, Pavir.2KG396600, Pavir.1NG526500, Pavir.7NG228400, Pavir.4KG168000, Pavir.4NG154900, Pavir.J470300,
Pavir.8NG141100, Pavir.9NG843800, Pavir.6NG145900, Pavir.J324700, Pavir.J172800, Pavir.8KG255700, Pavir.9NG331300, Pavir.2KG326400, Pavir.J202300, Pavir.5KG595100, Pavir.4KG102600, Pavir.9NG777700, Pavir.7NG271500, Pavir.J559800, Pavir.8NG040000, Pavir.2NG134400, Pavir.1NG023400, Pavir.7KG016100, Pavir.2NG032200, Pavir.9KG347800, Pavir.9NG765000, Pavir.3KG129600, Pavir.8NG157800, Pavir.7KG145700, Pavir.J560300,
Pavir.8NG261600, Pavir.9KG587100, Pavir.8NG050800, Pavir.6KG225000, Pavir.6KG278300, Pavir.4NG155100, Pavir.9KG397900, Pavir.5KG466200, Pavir.2NG532600, Pavir.5NG578500, Pavir.3KG043600, Pavir.6KG373400, Pavir.9KG009300, Pavir.2KG337300, Pavir.J573400, Pavir.7KG034100, Pavir.1NG479500, Pavir.8KG011300, Pavir.1KG140300, Pavir.2KG554900, Pavir.3NG221900, Pavir.5NG429500, Pavir.9KG448900, Pavir.8NG263600, Pavir.J790200,
Pavir.6KG385300, Pavir.9NG636800, Pavir.2NG316300, Pavir.1NG333400, Pavir.9KG327200, Pavir.4KG082000, Pavir.4NG217900, Pavir.J426400, Pavir.5NG474200, Pavir.J780800, Pavir.9NG035900, Pavir.4KG281200, Pavir.2NG651700, Pavir.2NG165000, Pavir.7KG249900, Pavir.8NG254900, Pavir.4NG027200, Pavir.9NG645500, Pavir.3KG460500, Pavir.9KG299300, Pavir.9NG291500, Pavir.3KG537600, Pavir.8KG125500, Pavir.1NG200700, Pavir.8NG110200,
Pavir.1KG325500, Pavir.1KG201600, Pavir.1NG155500, Pavir.9KG264700, Pavir.6KG194400, Pavir.J482900, Pavir.9NG295800, Pavir.5KG572200, Pavir.6KG390500, Pavir.5NG642500, Pavir.J476300, Pavir.6NG238900, Pavir.8NG086500, Pavir.2NG107100, Pavir.5KG406800, Pavir.9NG164600, Pavir.J439000, Pavir.6NG317700, Pavir.6KG261300, Pavir.2NG406700, Pavir.2KG064600, Pavir.5NG515100, Pavir.1KG326700, Pavir.6KG285300, Pavir.1KG001300,
Pavir.6NG059300, Pavir.2KG221700, Pavir.2NG463500, Pavir.1NG431200, Pavir.6NG123100, Pavir.9KG524000, Pavir.5KG530500, Pavir.J008900, Pavir.3NG020700, Pavir.5KG517800, Pavir.9NG327700, Pavir.3NG307200, Pavir.3NG223000, Pavir.9KG170100, Pavir.4KG228800, Pavir.7NG021900, Pavir.2NG190800, Pavir.5NG244900, Pavir.3NG050400, Pavir.6KG340700, Pavir.9KG090500, Pavir.9KG185800, Pavir.9KG248400, Pavir.4NG102700, Pavir.9KG401200,
Pavir.6NG018200, Pavir.2NG271300, Pavir.8NG177100, Pavir.6KG096800, Pavir.3NG122900, Pavir.J191900, Pavir.6KG410500, Pavir.9KG132500, Pavir.7KG219000, Pavir.2NG632100, Pavir.1KG404300, Pavir.6KG375000, Pavir.J367600, Pavir.4KG164700, Pavir.2KG006500, Pavir.9NG609200, Pavir.9KG079200, Pavir.3KG466700, Pavir.8KG370000, Pavir.1KG357000, Pavir.2KG331300, Pavir.5KG492900, Pavir.2KG103600, Pavir.9NG146200, Pavir.3NG029600,
Pavir.3KG108400, Pavir.6NG275300, Pavir.4KG338000, Pavir.3NG000100, Pavir.3NG280400, Pavir.2NG276500, Pavir.6KG037100, Pavir.1NG383300, Pavir.5KG508900, Pavir.9KG080100, Pavir.6KG253600, Pavir.9NG411400, Pavir.7KG087900, Pavir.2NG017000, Pavir.2NG129100, Pavir.5NG504000, Pavir.2KG254100, Pavir.3KG054300, Pavir.6KG026100, Pavir.1NG469900, Pavir.7KG418600, Pavir.5KG295600, Pavir.5KG396300, Pavir.6NG198700, Pavir.6KG289700,
Pavir.9KG603800, Pavir.3KG313300, Pavir.1KG393600, Pavir.5NG488900, Pavir.6NG056300, Pavir.3KG209200, Pavir.5KG038100, Pavir.4NG125600, Pavir.3KG108300, Pavir.9NG123000, Pavir.2KG169500, Pavir.9NG333300, Pavir.3KG505000, Pavir.J617100, Pavir.1NG530700, Pavir.1KG524400, Pavir.2NG570900, Pavir.9NG283800, Pavir.2NG169800, Pavir.1NG455100, Pavir.2KG169800, Pavir.7NG438600, Pavir.1NG038700, Pavir.2KG436500, Pavir.6KG102900,
Pavir.5KG454200, Pavir.4NG007600, Pavir.2KG354400, Pavir.5KG539300, Pavir.9NG534400, Pavir.9NG531700, Pavir.1KG267000, Pavir.3KG260900, Pavir.J445300, Pavir.6KG308200, Pavir.7KG040700, Pavir.9KG584700, Pavir.1NG144000, Pavir.6KG117400, Pavir.8NG220000, Pavir.5KG610600, Pavir.9NG347200, Pavir.5KG487400, Pavir.J781500, Pavir.6KG302400, Pavir.5NG589800, Pavir.2NG584700, Pavir.9KG170600, Pavir.4KG076100, Pavir.8KG161500,
Pavir.8KG370100, Pavir.5NG488300, Pavir.3NG254600, Pavir.1KG536300, Pavir.9NG487600, Pavir.3KG318400, Pavir.8NG004500, Pavir.4KG013200, Pavir.4KG289000, Pavir.7NG247100, Pavir.3KG291500, Pavir.7KG284700, Pavir.J327500, Pavir.9NG306100, Pavir.4KG162600, Pavir.5NG448100, Pavir.2NG639700, Pavir.6KG186500, Pavir.4NG104800, Pavir.7NG446600, Pavir.J082800, Pavir.2NG567400, Pavir.9NG665200, Pavir.9NG276300, Pavir.9NG355500,
Pavir.3KG517100, Pavir.5KG503000, Pavir.4KG149500, Pavir.8NG012300, Pavir.2NG366100, Pavir.1NG185900, Pavir.5NG426100, Pavir.5KG747600, Pavir.2NG532300, Pavir.2NG527100, Pavir.5KG670100, Pavir.6KG036800, Pavir.9NG630600, Pavir.8KG171600, Pavir.9NG023200, Pavir.3KG277300, Pavir.7NG164200, Pavir.8NG207600, Pavir.9NG848300, Pavir.2NG302700, Pavir.5KG338400, Pavir.4NG317800, Pavir.9NG407100, Pavir.6KG081200, Pavir.9KG356700,
Pavir.2KG372900, Pavir.3KG025400, Pavir.8KG162800, Pavir.8NG196100, Pavir.1NG346000, Pavir.1KG403200, Pavir.9KG087600, Pavir.1KG400900, Pavir.6NG284500, Pavir.5NG130400, Pavir.7NG345100, Pavir.4KG216500, Pavir.5NG193300, Pavir.3KG029200, Pavir.9KG626300, Pavir.9NG726200, Pavir.6NG188300, Pavir.9NG822400, Pavir.5NG006100, Pavir.9NG371500, Pavir.2NG606800, Pavir.3NG198300, Pavir.4NG228300, Pavir.J164000, Pavir.5NG633200,
Pavir.9NG450800, Pavir.3KG429700, Pavir.4KG307900, Pavir.6NG102400, Pavir.2KG114700, Pavir.9NG101200, Pavir.3KG162200, Pavir.9NG375600, Pavir.9KG274100, Pavir.3KG277800, Pavir.2NG503500, Pavir.5KG305500, Pavir.9NG424400, Pavir.7NG139700, Pavir.1NG399000, Pavir.1NG508700, Pavir.7NG044200, Pavir.1KG269900, Pavir.5NG448700, Pavir.3NG300100, Pavir.2KG367100, Pavir.5KG361200, Pavir.4KG336100, Pavir.J461800, Pavir.J464100,
Pavir.3NG119100, Pavir.1NG013500, Pavir.6KG204000, Pavir.9NG771300, Pavir.6NG080900, Pavir.7NG223900, Pavir.7KG058100, Pavir.3KG517700, Pavir.9NG698500, Pavir.6KG192900, Pavir.9NG698700, Pavir.1NG011800, Pavir.1NG015100, Pavir.7NG079100, Pavir.7KG281700, Pavir.6KG356900, Pavir.2KG182700, Pavir.5KG559200, Pavir.1NG028500, Pavir.3KG109100, Pavir.8NG096300, Pavir.9NG306600, Pavir.5NG136400, Pavir.8KG302300, Pavir.4NG088300,
Pavir.6KG353000, Pavir.5NG641600, Pavir.J303500, Pavir.6KG301700, Pavir.9NG538800, Pavir.1KG512300, Pavir.2KG170000, Pavir.1KG548500, Pavir.4KG124200, Pavir.4KG044500, Pavir.9NG123400, Pavir.9KG134900, Pavir.8NG234400, Pavir.8KG014900, Pavir.9NG254600, Pavir.9NG145400, Pavir.4NG042000, Pavir.6KG027100, Pavir.7KG130300, Pavir.6KG311700, Pavir.9NG664600, Pavir.4KG168400, Pavir.7NG296700, Pavir.J754600, Pavir.9KG586200,
Pavir.6KG078700, Pavir.4NG102800, Pavir.3KG552200, Pavir.2NG355500, Pavir.5NG503100, Pavir.9NG078900, Pavir.2NG233800, Pavir.5NG641200, Pavir.4NG266000, Pavir.2KG044900, Pavir.2NG615200, Pavir.J277100, Pavir.7NG263800, Pavir.1NG241700, Pavir.9KG013100, Pavir.J766000, Pavir.4NG197300, Pavir.3KG091500, Pavir.8NG216300, Pavir.5KG204300, Pavir.2NG479400, Pavir.2NG403600, Pavir.4NG159700, Pavir.7KG277100, Pavir.9KG185900,
Pavir.2KG011500, Pavir.J538900, Pavir.6NG171600, Pavir.J439600, Pavir.4NG126100, Pavir.2NG354100, Pavir.9NG645400, Pavir.4NG321300, Pavir.8KG024000, Pavir.9KG442300, Pavir.3KG486000, Pavir.1NG418700, Pavir.1NG110200, Pavir.3KG277200, Pavir.3KG221100, Pavir.5KG761000, Pavir.8NG045200, Pavir.5NG221600, Pavir.1KG204400, Pavir.3KG575100, Pavir.9NG265800, Pavir.1KG203700, Pavir.1KG246400, Pavir.6KG009400, Pavir.4KG311200,
Pavir.1KG332300, Pavir.7NG399200, Pavir.8KG343700, Pavir.4NG166400, Pavir.4NG094200, Pavir.3NG209900, Pavir.7NG418700, Pavir.J521300, Pavir.1KG199400, Pavir.2NG086700, Pavir.2KG158700, Pavir.4NG153600, Pavir.5NG035700, Pavir.7NG145000, Pavir.2NG107900, Pavir.9KG526800, Pavir.9NG369400, Pavir.8KG056500, Pavir.5NG590800, Pavir.5NG136600, Pavir.3KG494900, Pavir.1NG067000, Pavir.3KG432500, Pavir.J288500, Pavir.3KG446200,
Pavir.9NG060800, Pavir.5NG286300, Pavir.5NG005300, Pavir.3NG141800, Pavir.6KG412600, Pavir.1NG098300, Pavir.5KG489900, Pavir.J659700, Pavir.2NG328700, Pavir.3NG113700, Pavir.4NG189500, Pavir.3KG497000, Pavir.7KG363100, Pavir.9NG477600, Pavir.6KG037800, Pavir.5KG762800, Pavir.2KG280300, Pavir.4KG142700, Pavir.7KG389900, Pavir.8KG096500, Pavir.9NG252700, Pavir.4KG379600, Pavir.8KG200000, Pavir.4KG295000, Pavir.3NG229100,
Pavir.6KG361000, Pavir.7KG032500, Pavir.9NG511000, Pavir.J491400, Pavir.1NG505000, Pavir.5KG508500, Pavir.6KG125100, Pavir.1KG483800, Pavir.7KG412800, Pavir.9KG619400, Pavir.8NG077700, Pavir.5KG088100, Pavir.9KG379400, Pavir.7NG165500, Pavir.J699300, Pavir.9NG418100, Pavir.5NG517600, Pavir.1NG110700, Pavir.7KG228900, Pavir.2KG227500, Pavir.9KG528000, Pavir.3KG407200, Pavir.5KG609200, Pavir.8KG308300, Pavir.1NG388400,
Pavir.1KG335400, Pavir.2NG011800, Pavir.9KG511200, Pavir.9KG343600, Pavir.9KG387400, Pavir.2KG448700, Pavir.3KG049700, Pavir.4KG073500, Pavir.5NG158000, Pavir.7NG160700, Pavir.1NG100500, Pavir.2NG017200, Pavir.6KG017600, Pavir.1NG488200, Pavir.1KG270300, Pavir.J789600, Pavir.1NG322900, Pavir.2NG031700, Pavir.7KG010000, Pavir.5NG140000, Pavir.7NG373200, Pavir.3KG467400, Pavir.1NG423500, Pavir.9KG423400, Pavir.5KG597700,
Pavir.8NG339100, Pavir.9KG473000, Pavir.4NG100900, Pavir.5KG119700, Pavir.3KG049400, Pavir.2NG499400, Pavir.1NG464200, Pavir.2NG196900, Pavir.6NG313400, Pavir.3KG061100, Pavir.1KG517500, Pavir.6KG385900, Pavir.4NG344200, Pavir.4NG212200, Pavir.5KG779100, Pavir.J303100, Pavir.9KG478800, Pavir.8KG237700, Pavir.4KG036000, Pavir.3KG512900, Pavir.9KG073000, Pavir.2KG119200, Pavir.9KG567300, Pavir.5NG529300, Pavir.9NG123600,
Pavir.9NG694900, Pavir.2NG272500, Pavir.2NG470700, Pavir.3KG377400, Pavir.2NG588700, Pavir.3NG231300, Pavir.7NG330100, Pavir.9NG423300, Pavir.3KG393500, Pavir.3KG136400, Pavir.1KG250500, Pavir.5KG619600, Pavir.8KG226000, Pavir.9NG296700, Pavir.J694600, Pavir.7KG326800, Pavir.1NG221800, Pavir.5KG556300, Pavir.5KG567800, Pavir.2KG524500, Pavir.J215700, Pavir.8KG001400, Pavir.2KG242400, Pavir.4NG174200, Pavir.3KG130500,
Pavir.6NG252100, Pavir.7NG345300, Pavir.7KG037400, Pavir.1KG024200, Pavir.3NG175500, Pavir.4KG101300, Pavir.9NG446700, Pavir.5KG595200, Pavir.5KG570000, Pavir.3NG092800, Pavir.4KG398300, Pavir.3KG122600, Pavir.7NG202400, Pavir.9KG234500, Pavir.4KG314200, Pavir.1KG294000, Pavir.7NG044900, Pavir.7KG149800, Pavir.4KG038200, Pavir.9KG506300, Pavir.3NG327100, Pavir.5KG616500, Pavir.4KG200800, Pavir.8NG295200, Pavir.2NG606700,
Pavir.9NG739700, Pavir.2KG586300, Pavir.1NG050700, Pavir.6NG074500, Pavir.3KG503800, Pavir.2KG149800, Pavir.8KG053100, Pavir.2NG593000, Pavir.3KG414800, Pavir.2NG129800, Pavir.3KG199200, Pavir.8NG002100, Pavir.2NG157100, Pavir.9NG268900, Pavir.7NG093200, Pavir.1KG523900, Pavir.J636400, Pavir.7KG336100, Pavir.5KG703200, Pavir.9KG571300, Pavir.4KG186800, Pavir.6NG019700, Pavir.6NG354500, Pavir.1NG209500, Pavir.9NG594600,
Pavir.5KG276300, Pavir.1KG221300, Pavir.J491300, Pavir.8KG333700, Pavir.5KG712300, Pavir.9NG001200, Pavir.1NG353700, Pavir.2KG593700, Pavir.J214300, Pavir.7NG340300, Pavir.1NG020200, Pavir.1KG337800, Pavir.3NG063600, Pavir.2NG027500, Pavir.9NG210400, Pavir.5KG121700, Pavir.7KG246000, Pavir.3NG091200, Pavir.3NG240000, Pavir.2NG256100, Pavir.2NG257000, Pavir.1KG507900, Pavir.7NG210900, Pavir.1NG464800, Pavir.3KG288400,
Pavir.7KG226900, Pavir.J614600, Pavir.8NG317500, Pavir.9NG294500, Pavir.3KG530500, Pavir.6NG059200, Pavir.3NG276000, Pavir.9NG093400, Pavir.5KG442700, Pavir.3KG144300, Pavir.2KG236500, Pavir.9NG643400, Pavir.2NG192600, Pavir.5NG359500, Pavir.8KG391700, Pavir.J071900, Pavir.8NG260600, Pavir.9NG529300, Pavir.1KG473500, Pavir.9NG706100, Pavir.4NG300200, Pavir.5NG526000, Pavir.6NG027600, Pavir.7NG259500, Pavir.6KG195500,
Pavir.6KG271800, Pavir.2KG236000, Pavir.1NG097900, Pavir.2KG335900, Pavir.9KG326200, Pavir.2KG137100, Pavir.2NG377900, Pavir.5NG556000, Pavir.1NG290900, Pavir.6KG082100, Pavir.2NG043300, Pavir.9KG338600, Pavir.5KG472900, Pavir.1NG214400, Pavir.J493700, Pavir.6KG057200, Pavir.8KG383400, Pavir.J288400, Pavir.8KG101300, Pavir.9NG038600, Pavir.2NG498200, Pavir.3NG090500, Pavir.3NG026100, Pavir.3KG550000, Pavir.5KG016600,
Pavir.1NG534900, Pavir.1KG472800, Pavir.5KG751100, Pavir.1KG249800, Pavir.3KG562100, Pavir.4NG184600, Pavir.9KG223100, Pavir.6KG251600, Pavir.8NG006700, Pavir.4NG184700, Pavir.4NG096000, Pavir.J342600, Pavir.4KG215800, Pavir.9KG135900, Pavir.2NG049200, Pavir.9NG270800, Pavir.9NG399200, Pavir.9NG566300, Pavir.9NG104600, Pavir.9NG017400, Pavir.2KG041400, Pavir.1KG003100, Pavir.1KG032900, Pavir.4KG311100, Pavir.1NG208100,
Pavir.9NG524400, Pavir.4NG081700, Pavir.5NG034500, Pavir.9NG754600, Pavir.5NG640600, Pavir.9NG106200, Pavir.6KG305200, Pavir.3KG510900, Pavir.9KG430700, Pavir.7KG139200, Pavir.5KG415100, Pavir.7NG385800, Pavir.5KG333900, Pavir.5NG496200, Pavir.8NG245600, Pavir.1NG531300, Pavir.1NG158800, Pavir.8KG001500, Pavir.9NG226800, Pavir.5NG009100, Pavir.4KG116600, Pavir.2NG345000, Pavir.6KG368000, Pavir.9NG636900, Pavir.5NG540400,
Pavir.1NG046000, Pavir.9KG138900, Pavir.9NG480900, Pavir.7KG053200, Pavir.J697900, Pavir.2NG518500, Pavir.3NG282700, Pavir.9KG147600, Pavir.2NG080400, Pavir.9NG054500, Pavir.J539700, Pavir.4NG055100, Pavir.6KG210000, Pavir.2NG498400, Pavir.5NG330400, Pavir.2KG558500, Pavir.5KG390100, Pavir.6KG013600, Pavir.5KG325400, Pavir.1NG125300, Pavir.1KG446300, Pavir.2KG589400, Pavir.3KG418300, Pavir.9KG045800, Pavir.3NG141200,
Pavir.7NG048000, Pavir.1NG382400, Pavir.8NG279300, Pavir.9NG843100, Pavir.6NG014700, Pavir.2NG080300, Pavir.7NG260200, Pavir.4NG151500, Pavir.1NG351600, Pavir.2NG538700, Pavir.5KG761200, Pavir.3KG431000, Pavir.9KG173800, Pavir.6KG074200, Pavir.1KG512100, Pavir.5NG250400, Pavir.9NG724200, Pavir.J175200, Pavir.9KG011000, Pavir.9NG008900, Pavir.3KG358800, Pavir.9NG430900, Pavir.3KG432000, Pavir.1NG514800, Pavir.2KG113400,
Pavir.3KG242200, Pavir.4NG170400, Pavir.6NG010300, Pavir.6NG061900, Pavir.6NG348500, Pavir.3KG462900, Pavir.8NG012400, Pavir.J092700, Pavir.2KG569600, Pavir.2NG324900, Pavir.5NG353900, Pavir.4KG320600, Pavir.8KG175000, Pavir.9KG085700, Pavir.7KG197800, Pavir.9NG333400, Pavir.6KG353600, Pavir.3KG521200, Pavir.5NG296900, Pavir.7KG388700, Pavir.7KG150500, Pavir.7NG205600, Pavir.5KG349000, Pavir.2NG222400, Pavir.7NG384600,
Pavir.1NG051900, Pavir.3NG182500, Pavir.1NG488000, Pavir.5KG634000, Pavir.7KG256100, Pavir.3NG252000, Pavir.1NG060300, Pavir.6NG328300, Pavir.9KG480300, Pavir.5KG225000, Pavir.7KG413200, Pavir.9KG093300, Pavir.3KG356000, Pavir.7KG327000, Pavir.7KG235500, Pavir.9KG032200, Pavir.6KG098400, Pavir.9NG739800, Pavir.6KG058400, Pavir.1KG192300, Pavir.2KG008300, Pavir.4KG180600, Pavir.9NG101100, Pavir.7KG214600, Pavir.2KG577500,
Pavir.2KG147600, Pavir.9NG599600, Pavir.1NG085900, Pavir.7NG159900, Pavir.1NG536200, Pavir.2KG431200, Pavir.2KG245800, Pavir.8KG023100, Pavir.1NG549300, Pavir.5NG073700, Pavir.1NG554200, Pavir.6NG157300, Pavir.3KG203300, Pavir.2KG129800, Pavir.9NG439100, Pavir.3KG332100, Pavir.7NG242400, Pavir.6KG344500, Pavir.7NG409000, Pavir.1KG115200, Pavir.5KG293700, Pavir.8KG068600, Pavir.9NG475900, Pavir.1KG264900, Pavir.3KG238300,
Pavir.4NG070300, Pavir.2NG406000, Pavir.2NG236100, Pavir.6KG211900, Pavir.2KG147700, Pavir.3KG017100, Pavir.6KG078900, Pavir.8NG339800, Pavir.9KG298400, Pavir.2KG082900, Pavir.2NG167800, Pavir.1KG234300, Pavir.5KG417800, Pavir.J508500, Pavir.9KG227800, Pavir.5NG146000, Pavir.9NG473300, Pavir.8NG176800, Pavir.8NG058200, Pavir.5KG326900, Pavir.4NG111000, Pavir.9NG774800, Pavir.2KG417600, Pavir.8NG135700, Pavir.5NG435200,
Pavir.2NG360700, Pavir.2NG262600, Pavir.4NG115300, Pavir.8NG088400, Pavir.7KG247000, Pavir.5KG220800, Pavir.7NG223400, Pavir.9NG124100, Pavir.5NG133500, Pavir.5NG379600, Pavir.J754000, Pavir.J648100, Pavir.8KG091300, Pavir.2KG212500, Pavir.2NG232300, Pavir.8NG219700, Pavir.5KG556100, Pavir.2NG492700, Pavir.9KG514300, Pavir.J451600, Pavir.6KG378400, Pavir.7NG328600, Pavir.5KG522600, Pavir.9KG091400, Pavir.9KG059400,
Pavir.5KG524100, Pavir.4NG331600, Pavir.9KG402500, Pavir.6KG169700, Pavir.3NG103700, Pavir.6NG259900, Pavir.9KG391100, Pavir.1KG193500, Pavir.7NG219000, Pavir.3NG018100, Pavir.7NG246700, Pavir.1NG266500, Pavir.1KG510100, Pavir.6KG034200, Pavir.3NG139400, Pavir.1KG335900, Pavir.3KG071900, Pavir.9NG013400, Pavir.5KG572300, Pavir.9KG490200, Pavir.8NG316700, Pavir.2NG351900, Pavir.5KG204700, Pavir.3KG298500, Pavir.5NG053700,
Pavir.9NG822800, Pavir.3KG305900, Pavir.9KG002200, Pavir.7NG218700, Pavir.9NG691500, Pavir.8KG148200, Pavir.1KG188300, Pavir.6NG251100, Pavir.7KG006600, Pavir.2NG161100, Pavir.7KG096700, Pavir.9NG440200, Pavir.4NG252600, Pavir.7KG199400, Pavir.6NG159200, Pavir.5KG723500, Pavir.9KG238700, Pavir.2NG004100, Pavir.2KG365100, Pavir.1KG179700, Pavir.9KG648300, Pavir.3NG005900, Pavir.9KG219100, Pavir.5KG316700, Pavir.8KG282700,
Pavir.3KG050300, Pavir.J577200, Pavir.3NG100700, Pavir.4NG337500, Pavir.6NG005000, Pavir.2KG519800, Pavir.5NG477000, Pavir.5KG146400, Pavir.4NG233300, Pavir.7NG257800, Pavir.1NG429700, Pavir.9NG099400, Pavir.3NG177400, Pavir.2NG267300, Pavir.1NG204400, Pavir.6KG121600, Pavir.5NG097700, Pavir.5KG630000, Pavir.6KG298400, Pavir.2KG104500, Pavir.5KG017300, Pavir.7KG042500, Pavir.4KG111500, Pavir.9NG530700, Pavir.9NG174800,
Pavir.2NG403000, Pavir.2KG057200, Pavir.9NG555900, Pavir.9NG261500, Pavir.8NG016700, Pavir.7NG041700, Pavir.4KG170500, Pavir.2KG356800, Pavir.7NG248400, Pavir.7KG032400, Pavir.7NG246100, Pavir.3KG383700, Pavir.7NG180700, Pavir.7NG089000, Pavir.7KG086500, Pavir.5KG581800, Pavir.9KG242400, Pavir.4KG385800, Pavir.8KG237500, Pavir.3NG301600, Pavir.9KG080200, Pavir.1NG310600, Pavir.9KG449600, Pavir.5KG327100, Pavir.2KG363000
